Organism: Zea mays Ki3
Source: MaizeGDB_E2P2_Ki3 E2P2 pathway table (computationally predicted pathway/genome database)

Reaction steps:
1. glyoxylate + L-alanine <=> glycine + pyruvate (EC 2.6.1.44)
   enzyme: alanine--glyoxylate transaminase, encoded by Zm00029ab006080, Zm00029ab016640, Zm00029ab035600, Zm00029ab121470, Zm00029ab304530, Zm00029ab304590, Zm00029ab312670, Zm00029ab462190

Genes (8): Zm00029ab006080, Zm00029ab016640, Zm00029ab035600, Zm00029ab121470, Zm00029ab304530, Zm00029ab304590, Zm00029ab312670, Zm00029ab462190

This is the pathway glycine biosynthesis III

Identifier: GLYSYN-ALA-PWY
Pathway class: Glycine Biosynthesis
Evidence in the reference record: computational

Summary (from the reference record of this pathway):
General Background

Saccharomyces cerevisiae can biosynthesize glycine via three different pathways.

When the cells are grown with glucose as the carbon source, two alternative pathways operate. In one pathway L-threonine aldolase, encoded by GLY1, produces glycine from L-threonine (which is produced from the glycolytic intermediate oxaloacetate) (see glycine biosynthesis IV). In the other pathway glycine is formed from L-serine (a product of 3-phospho-D-glycerate, another glycolytic intermediate) via two serine hydroxymethyltransferases - a cytosolic enzyme (SHMT2) and a mitochondrial enzyme (SHMT1) (see glycine biosynthesis I). The two isoforms are reported to work in opposite directions, depending on the culture conditions [PMID 9398220].

When the cells are grown with a non-fermentable carbon source, such as ethanol and acetate, glycine is produced from glyoxylate, a product of the glyoxylate cycle, by the enzyme alanine--glyoxylate aminotransferase 1 (see glycine biosynthesis III).

About This Pathway

alanine--glyoxylate aminotransferase 1 is one of three different enzymes used for glycine synthesis in Saccharomyces cerevisiae. This enzyme is active only during growth on non-fermentable carbon sources, and enables Saccharomyces cerevisiae to grow on ethanol as sole carbon source, by alleviating the need for glycolytic intermediates as the precursors for glycine [PMID 14745783].

Alanine--glyoxylate transaminase is widely distributed, and has been documented in archaea, bacteria and eukaryota.
